Isopentenyl diphosphate biosynthesis via DXP pathway in Longibaculum muris

Class: Isoprenoid biosynthesis. Proteins placed by automatic annotation (unreviewed entries).

Sub-pathway: isopentenyl diphosphate from 1-deoxy-D-xylulose 5-phosphate
Step 1 of 6: 1-deoxy-D-xylulose-5-phosphate reductoisomerase (EC 1.1.1.267). Genes: dxr (EDD60_11350, A0A4R3Z0I4)
  2-C-methyl-D-erythritol 4-phosphate + NADP(+) = 1-deoxy-D-xylulose 5-phosphate + NADPH + H(+) [RHEA:13717]
Step 2 of 6: 2-C-methyl-D-erythritol 4-phosphate cytidylyltransferase (EC 2.7.7.60). Genes: EDD60_11918 (A0A4R3YRH2)
  2-C-methyl-D-erythritol 4-phosphate + CTP + H(+) = 4-CDP-2-C-methyl-D-erythritol + diphosphate [RHEA:13429]
Step 3 of 6: 4-(cytidine 5'-diphospho)-2-C-methyl-D-erythritol kinase (EC 2.7.1.148). Genes: ispE (EDD60_11274, A0A4R3Z2R9)
  4-CDP-2-C-methyl-D-erythritol + ATP = 4-CDP-2-C-methyl-D-erythritol 2-phosphate + ADP + H(+) [RHEA:18437]
Step 4 of 6: 2-C-methyl-D-erythritol 2,4-cyclodiphosphate synthase (EC 4.6.1.12). Genes: ispF (EDD60_10646, A0A4R3Z5M0)
  4-CDP-2-C-methyl-D-erythritol 2-phosphate = 2-C-methyl-D-erythritol 2,4-cyclic diphosphate + CMP [RHEA:23864]
Step 5 of 6: (E)-4-hydroxy-3-methylbut-2-enyl-diphosphate synthase (flavodoxin) (EC 1.17.7.3). Genes: ispG (EDD60_12824, A0A4R3YIH0)
  (2E)-4-hydroxy-3-methylbut-2-enyl diphosphate + oxidized [flavodoxin] + H2O + 2 H(+) = 2-C-methyl-D-erythritol 2,4-cyclic diphosphate + reduced [flavodoxin] [RHEA:43604]
Step 6 of 6: 4-hydroxy-3-methylbut-2-enyl diphosphate reductase (EC 1.17.7.4). Genes: ispH (EDD60_12834, A0A4R3YII2)
  isopentenyl diphosphate + 2 oxidized [2Fe-2S]-[ferredoxin] + H2O = (2E)-4-hydroxy-3-methylbut-2-enyl diphosphate + 2 reduced [2Fe-2S]-[ferredoxin] + 2 H(+) [RHEA:24488]
  dimethylallyl diphosphate + 2 oxidized [2Fe-2S]-[ferredoxin] + H2O = (2E)-4-hydroxy-3-methylbut-2-enyl diphosphate + 2 reduced [2Fe-2S]-[ferredoxin] + 2 H(+) [RHEA:24825]
